TRAES3BF017100030CFD_g targets (part 2 of 14)
Triticum aestivum, PlantRegMap

Genes with the motif in their promoter, continued:
Traes_3B_BCED4A3A4 Traes_5AL_83B950FB7 Traes_1DS_B8077A438 Traes_6DL_84B2604E5 Traes_7DS_5BC7069B8 Traes_6BL_65A2016A4 TRAES3BF064500040CFD_g Traes_6DS_87E97B55C Traes_4BS_2EC09EC61 Traes_1AS_838EAA78D TRAES3BF080500100CFD_g Traes_4DS_EB3F07DB7 Traes_1DL_F0F3E1096 Traes_1AS_2889F3614 Traes_1AL_F195D78FB Traes_1AL_668C0A611 Traes_5AS_92A2943D1 Traes_5AL_15E6D9F3E Traes_4DL_82275C845 Traes_7AS_253CD9243 Traes_4AL_F42D25A94 Traes_4DL_9AA965B92 TRAES3BF097600010CFD_g Traes_4DS_5E7BE8148 Traes_5DL_7DB30B711
TRAES3BF175800010CFD_g Traes_1BL_7C037D478 Traes_6AL_BB7C252FB Traes_1DL_D3A67D587 Traes_2DL_96CDCFCC2 EPlTAEG00000007152 Traes_4BS_B58193247 Traes_6DS_89381881E Traes_4BL_320232276 Traes_6DL_885B97D07 Traes_4AL_3A456F2AB Traes_5AS_B12070CBD Traes_2DS_8D548B151 Traes_6BL_25AA39AE9 Traes_6AL_057F5B8EA Traes_1BS_1CDBB0B18 TRAES3BF080700020CFD_g TRAES3BF010800040CFD_g Traes_5BL_F611D65E0 Traes_6AL_7811FFF66 Traes_4BS_96BD83721 Traes_1DS_A0CB8AE12 Traes_1AL_8A2F48E0A Traes_6DS_D8750EB5A Traes_4BL_9717C3023
Traes_4AL_1724A8A27 Traes_2DS_CC7470B23 Traes_1BL_0B8160708 Traes_7DL_E5EECE349 Traes_5DL_DD8FA0F7A Traes_5DS_775F770D9 Traes_7AL_DB8C89873 Traes_4AL_44D9F5A49 Traes_6AL_9048CDB12 Traes_7DS_952325CE0 TRAES3BF071200030CFD_TG Traes_2AS_A9F768C2B Traes_5AS_9FA06C85B Traes_4BL_AB994752F TRAES3BF070900140CFD_g Traes_4AL_AAEC3B435 Traes_2DL_F6A706B5C Traes_6AL_6871CC97E Traes_7DL_BB3401F46 TRAES3BF136700050CFD_g Traes_4BL_AB3EBF1FD TRAES3BF266400080CFD_g Traes_2BL_350C6D543 Traes_7AL_1E0820435 Traes_2BS_894109D01
Traes_4BL_8DFEB9631 Traes_5BL_94E56D120 Traes_7DL_8F36D5846 Traes_1BL_7D3BEB0D8 Traes_4DS_F484B1A35 Traes_6AL_16008D7B1 EPlTAEG00000009611 Traes_7DL_FED4780F5 Traes_6AS_381974C85 Traes_1BL_864110630 TRAES3BF110300030CFD_g Traes_5DL_DD542B202 Traes_4DL_B819BDB3C Traes_1AL_94E56D1201 Traes_5BL_41CB33323 Traes_7DL_F847980CE Traes_4AL_D204D3BCA Traes_5DL_9567C90D1 Traes_4DL_C106485FC Traes_2DS_3CC5F156F Traes_5DL_09AFDB53D Traes_2AL_1097123C8 Traes_5DL_9D3342D5B Traes_2BS_659F9ABB9 Traes_1DS_5834A7E14
TRAES3BF008500170CFD_g Traes_4DL_3FBD1B99B Traes_4AL_C2DAF8C4F Traes_1DL_70A58347A Traes_2BL_FA3B8F0E5 Traes_5DL_DF70D5986 Traes_5DL_3DC0ED961 Traes_1DL_636878C41 Traes_3B_4477AA6A4 TRAES3BF011100070CFD_g Traes_6AS_A0537B100 Traes_4DL_C1967644E Traes_6DL_38C99FDEB Traes_6DL_3B2B24154 Traes_7DS_F5C717413 Traes_1AL_881882915 TRAES3BF010400370CFD_g Traes_2BL_94804DAEE Traes_5BL_E7F182F88 Traes_5DL_2493B1734 Traes_5BS_5B25D0BEB Traes_2AL_B485B20D5 Traes_7BL_07CB426B4 Traes_5BS_4BDF479A6 Traes_7DL_88C5DE3C4
TRAES3BF093200110CFD_g Traes_6AS_C5C7F5158 TRAES3BF073300130CFD_g Traes_7DL_63530C8FA Traes_5DL_25A5AE186 TRAES3BF130100010CFD_g Traes_2AS_6345FCE27 Traes_2BL_FD8F6184B Traes_6DL_22478164A Traes_1AL_C759F3DB6 EPlTAEG00000002393 Traes_6DS_8A0136580 Traes_2DL_4C8968BAF Traes_6DL_B3E48A6B1 Traes_5BL_CEF9391B8 Traes_6AL_BFABC75F61 Traes_1AL_00E379EFF Traes_6AS_8B3740C56 TRAES3BF016800040CFD_g Traes_5DL_BD4307B6F Traes_6AS_073DEE100 TRAES3BF030600020CFD_g TRAES3BF021900040CFD_g TRAES3BF010400420CFD_g Traes_6DL_19EBEA68F
Traes_7AL_63DA8711D Traes_4DS_098602D4D Traes_5DS_2D7CED319 Traes_2BS_51A5E656A Traes_2BL_3C2184ED4 Traes_2DS_D10B853E3 Traes_5DL_0EE784DD9 Traes_5DL_CDF98F11F1 Traes_1AL_5DDBD6138 Traes_2AS_0D1FF6B0C EPlTAEG00000002881 Traes_2BS_6212C61DC Traes_3AS_8D9E4644B EPlTAEG00000006331 Traes_2BS_F4DF1DB26 Traes_7DL_38242DA21 Traes_2DS_10E998B46 TRAES3BF168400020CFD_g Traes_5DL_378D944F7 Traes_1BL_B6D397967 TRAES3BF031200020CFD_g Traes_2DS_0DF5B5D76 Traes_1AL_B82F1573F Traes_4AL_4918EEEF1 TRAES3BF028200010CFD_g
Traes_5DS_19FC85E95 Traes_5DL_E8CDA4EE5 Traes_1BL_340FADB99 Traes_7AS_F7BA8C654 Traes_5BL_6B0820536 Traes_1AL_D7C90A414 Traes_5BL_2983EE249 Traes_4AS_9E75BA67C Traes_2BL_6AEE8AC28 TRAES3BF027700240CFD_g Traes_4BS_06A528D27 Traes_3B_AACA397F7 Traes_4BS_5C8EBCEB8 TRAES3BF026200020CFD_g Traes_7AL_EDC1EA26B1 Traes_2BS_3E1110827 Traes_1DL_24349C07C TRAES3BF044500040CFD_g TRAES3BF002300120CFD_g Traes_5BL_CB1C66FC0 Traes_3AS_1328A08D9 Traes_5DL_432CC0CB0 Traes_2BL_179D649F9 Traes_5DL_FEA0E2142 EPlTAEG00000000158
Traes_2AS_174193654 Traes_1DS_49F5D0192 Traes_2BS_510BCDA5A Traes_7AS_D8BC82BB2 Traes_2BL_A3D46B3C3 Traes_5DL_3A3D922B9 Traes_2DL_BD8048C15 Traes_1AL_ABEA95ABE Traes_2BL_F297D6B45 Traes_1DL_6B98104FD Traes_7DL_48F5A5377 Traes_6AL_5D58F2C08 Traes_1AL_2D6E49CDD Traes_2BL_3557BA79F Traes_2DS_0CA4C0B21 Traes_5DS_8C81EDC02 Traes_1AS_3610062CB Traes_1BS_6099E73AD TRAES3BF072600070CFD_g Traes_6DS_4C3311ED3 Traes_2BS_0A58CA8ED Traes_4BS_E3EC59A72 TRAES3BF042500020CFD_g Traes_4AS_C34BBA0EB Traes_4AL_482E04413
Traes_4AL_7830D8A96 TRAES3BF169000110CFD_g Traes_4DL_F5568302B Traes_3AL_DC1B1A6D3 Traes_7DL_CF7DB2BF9 Traes_7AS_F5F9BE729 TRAES3BF042200020CFD_g Traes_1AL_BA559DE2A Traes_2AL_8394449B2 TRAES3BF096800090CFD_g Traes_1DL_428D56517 Traes_7DS_77FC13D7B1 Traes_5BL_E78CD0979 TRAES3BF089000040CFD_g TRAES3BF272500020CFD_g EPlTAEG00000003322 TRAES3BF092000080CFD_g Traes_2AS_6696D43C0 Traes_5DL_3047074E8 Traes_1DS_53E1AD47C Traes_1AL_1BE23E937 Traes_2BS_4600D4B54 Traes_2AL_5820BAF68 Traes_1DL_1A7236B5B Traes_4BS_A2EE12A55
Traes_4DS_07F394006 Traes_2BS_2391BA701 TRAES3BF267300020CFD_g TRAES3BF012600140CFD_g Traes_5BS_A5DF610DD Traes_1BL_6C39CF535 Traes_7DL_EE8CB71B9 Traes_5BL_393838394 EPlTAEG00000000394 Traes_5AL_E2F04A94A Traes_3B_6C0E89B8D Traes_6AL_8CB4F1558 Traes_4DL_89E7DEB82 TRAES3BF168400110CFD_g Traes_2AS_EAD6C2CFC Traes_2BL_CA6D7F377 Traes_6AS_CB80AF5D2 TRAES3BF035900050CFD_g Traes_4DL_C424EC0B1 Traes_7AS_0C70395CB TRAES3BF026500170CFD_g Traes_6DL_EE9625E89 TRAES3BF074800030CFD_g Traes_1DL_52F745D76 Traes_7AS_7BA04A04F
Traes_6DS_F70B321FD Traes_6BS_BA8489C46 Traes_2BL_3260D2BE8 Traes_1AL_04EA15F57 Traes_6AL_5A0F75C79 Traes_5BS_69B7E10DB Traes_4DL_7DBA4F85E Traes_5BL_29ED53259 Traes_6AS_FA70B544D Traes_5BS_71BCDDB09 Traes_5DS_DEAAAEFB7 Traes_4BL_1F8C28870 Traes_7BL_FAA0162F6 Traes_3AL_D002DACEE EPlTAEG00000008523 Traes_1DS_B212BEF3B Traes_6DS_FBB487C2F EPlTAEG00000004563 TRAES3BF089600060CFD_g Traes_6AL_AE01DC0EA Traes_5BL_12780666F Traes_4BL_ED7853AD9 Traes_2AS_C7D482530 Traes_5BL_4A0ECE82F Traes_2BL_DB7F83A6A
Traes_7AS_925C9ADA4 Traes_4DS_17B1CD15E Traes_5DL_9FC8D3ECC Traes_2BL_6793BABC7 Traes_4AL_59C22AEFB Traes_1AS_58D6163B9 Traes_5BS_5C3BA5328 Traes_5BL_88C8D27E2 Traes_2BS_BF15E9332 Traes_4DS_2A13108A6 Traes_6AL_795BA7DAC Traes_2DL_0C7D603C2 Traes_3AS_B3729DDF2 Traes_7DS_B69B63F78 Traes_5DS_AAFC44739 Traes_2DL_501BCB8B2 TRAES3BF128500120CFD_g Traes_1DS_346A34A43 TRAES3BF026500090CFD_g Traes_6AS_621033E52 Traes_1BL_FD7FF84B6 Traes_2BS_089E221C1 TRAES3BF063200060CFD_g Traes_6AL_5A3E5FBBD Traes_1AL_B01211A03
Traes_2BL_B06E350C2 Traes_2AL_4B6EA8A53 Traes_4DL_7AAB94AC2 EPlTAEG00000009471 Traes_2AL_BBDE2485C Traes_4AL_54C4B84AE TRAES3BF052600010CFD_g Traes_2AL_83F6DEAA6 Traes_5DS_EAB7B205B TRAES3BF030200020CFD_g Traes_7AS_8E7623358 Traes_7DL_BE13C5308 Traes_4AL_0431FD132 TRAES3BF092000050CFD_g Traes_7BL_0E8E82BD4 Traes_2BS_CD8508472 Traes_2DS_90621ECF4 Traes_5BL_04768821D Traes_4DL_ADEB673B0 TRAES3BF116200490CFD_g Traes_2DL_DE2B3800F Traes_2BS_5C4874CFE Traes_2BS_762E60A0B Traes_2DS_FC7DF056B TRAES3BF100600010CFD_TG
TRAES3BF091400350CFD_g Traes_5DL_935C409FC Traes_2BL_657939035 Traes_4BS_67A99EB9A TRAES3BF046300130CFD_g Traes_4DL_4C51D2B9F Traes_2AL_B85F1994E Traes_2BL_2AA3BBC9E Traes_2BL_BCC9F556B Traes_6DS_9BBAA0C47 TRAES3BF010400540CFD_g Traes_5DL_3ABFD7F3E Traes_2AL_20322A2CB Traes_1BL_3217CC3F7 Traes_2DS_57FEA8C69 Traes_2DL_B320A2B24 Traes_1DL_69308EF5E Traes_2DL_29A9E6E2D Traes_3DL_FB362CB59 TRAES3BF096900170CFD_g Traes_2BL_FC0F8A3DC Traes_4BS_BB26E5EE1 Traes_5DL_AB1CA60FD Traes_4DL_E36DAA2A0 Traes_2AL_A86DEEC45
Traes_4DS_836F69C67 TRAES3BF008800190CFD_g Traes_5BL_AA9CE8468 Traes_6AL_429F63CD2 Traes_2BL_94B94A42C Traes_6DS_260771856 Traes_6DL_470D0083E TRAES3BF066900030CFD_g Traes_5DS_F19FD75E5 Traes_4AL_D00AB8CFA Traes_2AS_B1012274C TRAES3BF034000060CFD_g Traes_5DL_233001BE2 TRAES3BF073600120CFD_g Traes_4AL_DD3610FC1 Traes_3AL_469BDE4E4 TRAES3BF061800020CFD_g Traes_4AL_BDE58EA71 Traes_4DL_FA07D8414 EPlTAEG00000008435 TRAES3BF037400020CFD_g TRAES3BF275000020CFD_g Traes_2AL_E4311E0BD Traes_7DS_AA971E3D1 Traes_4AL_77F4CC833
TRAES3BF035900170CFD_g Traes_4AS_1798FE6D6 Traes_4BL_87A0339AD Traes_4AS_CF611C732 Traes_2AS_F13E5E013 Traes_4AL_B90EFBE3E Traes_5DL_CDDC74AB9 Traes_7DL_4632F86F4 Traes_4AS_35D6F66B4 Traes_2BS_03D9A89F8 Traes_4BS_378D50E48 Traes_3AS_E3DE3686F Traes_4DS_FD243828E TRAES3BF035300030CFD_g Traes_3AL_E48D96E6C Traes_7DL_A24903DC8 Traes_1BL_FF75C5412 Traes_2AL_BA387175F Traes_1BS_170500B8B TRAES3BF056700040CFD_g Traes_3B_A39D6228A1 Traes_5BL_AFA307DC5 TRAES3BF064200010CFD_g Traes_1AL_C234E74C5 TRAES3BF093600100CFD_g
TRAES3BF093600190CFD_g Traes_5DS_3470B5005 Traes_1BL_15286F615 EPlTAEG00000009145 Traes_2DL_F4E862170 Traes_7BS_EFEB9CDAE Traes_5AL_12553E9DF Traes_5DS_B654B6AC8 Traes_2DL_14664B8E2 Traes_7AS_4E875D8B8 Traes_5BL_CF86991F4 Traes_1DS_2E0DB0D9A Traes_2DL_A6FF7DC51 Traes_7DL_1AD9A3E8D Traes_5BL_D42D76D93 Traes_2AS_2846306171 Traes_6AL_C588192F5 Traes_7AS_44BA099C8 TRAES3BF087900040CFD_g Traes_4BL_1045C3C7E Traes_2BS_8DBB523E3 Traes_3B_F1706138E TRAES3BF070300010CFD_g Traes_2AL_AE2A26BD2 Traes_4BL_2EA94D721
Traes_3AS_496DE0820 Traes_1AS_7C959A2E7 Traes_6DS_0F1335DA2 Traes_3AL_7F6E774BB Traes_6BL_BA1AE49D6 TRAES3BF082100150CFD_g TRAES3BF065000050CFD_g Traes_6DL_A426BBEBB Traes_7AL_05785A85F Traes_4DL_36DE60066 Traes_6DL_2C3EC4BAB TRAES3BF057900080CFD_g Traes_4AL_0DA352F7A Traes_4AL_BD1CF1693 Traes_4DL_6DA1124C5 Traes_7DL_A8B8463AE Traes_5DS_1D1435D04 Traes_2BL_F3BDF34C5 Traes_4DL_447CDBB85 TRAES3BF045500230CFD_g Traes_7DS_A6A3547F2 TRAES3BF035200120CFD_g Traes_1DS_82588CE15 Traes_2AL_99E38D2A7 Traes_7DS_2DD0E8C3D1
Traes_1BL_DF4CDFBD3 TRAES3BF031900050CFD_g Traes_2AL_3C8937938 Traes_4AL_F96A1673B EPlTAEG00000001644 Traes_1DL_7868C5B58 Traes_2AL_017F41CCE Traes_1AS_1A2A6C4FB Traes_5BL_46BE940B0 Traes_2AL_0EFC246E7 Traes_4DL_8A6725E7B Traes_4BS_FFA687FA8 Traes_6DL_BC91B5A5E Traes_6BL_0C9447CF5 Traes_7DL_97E9B7A97 Traes_2AL_3F3117458 Traes_6AL_147B3DC64 Traes_1AS_1E78AF081 TRAES3BF009700060CFD_g Traes_2AL_46F66BDCE Traes_2DL_24709EE43 Traes_5DL_73643A42B Traes_5DS_DE5BE8A7C Traes_4BL_DE3B7E915 Traes_7BS_49101E7F11
Traes_6BL_9F15653EC Traes_1BL_D4C3EE5DD TRAES3BF110100110CFD_g Traes_7AS_7F024E361 TRAES3BF067100010CFD_g Traes_5BL_5343EFE77 TRAES3BF181300010CFD_g TRAES3BF035800010CFD_g Traes_1DL_7CA429F54 Traes_2BL_775957C7A EPlTAEG00000001797 Traes_1BL_569B2BCB0 Traes_5BL_8783A50DA Traes_7AS_884E046B9 Traes_1AS_3B8765322 Traes_5BL_F8B465411 Traes_1AL_2A3B9F67A Traes_6DL_24B9E65D8 Traes_2AS_5F1AB3898 Traes_4AL_6BC4CD744 Traes_4AS_6C3949109 Traes_6DL_8716BB379 TRAES3BF076000010CFD_g TRAES3BF066400020CFD_g TRAES3BF090100130CFD_g
TRAES3BF039600130CFD_g TRAES3BF075400040CFD_g TRAES3BF013700060CFD_g Traes_1DS_8333C4583 TRAES3BF062200020CFD_g Traes_2AL_8FA203A00 Traes_2DL_0913275A7 TRAES3BF016800030CFD_g Traes_5DL_E0456129E Traes_2DS_866B946B5 Traes_7DS_DB49BB558 Traes_1AL_034B63223 Traes_3DS_312B5AE1B Traes_7AS_28F6458D3 Traes_6AL_FFB09C712 TRAES3BF069200020CFD_g TRAES3BF088400060CFD_g Traes_7DL_57C54F1BB Traes_4AL_83D4C0825 TRAES3BF061500070CFD_g Traes_4AS_3255E67D0 Traes_2DL_4F466DC6F Traes_1BS_CE1804EB9 Traes_4DL_2B0D45F5D TRAES3BF061700030CFD_g
Traes_6DS_60FD782AC Traes_5DL_78FF894AC Traes_5BL_DADEB5D90 Traes_7AS_7B01F44E7 TRAES3BF078900060CFD_g Traes_2BS_CA4347B40 Traes_4AS_F71C13C9B TRAES3BF128500160CFD_g Traes_4BL_F91DC939A TRAES3BF065800030CFD_g Traes_2BL_1093E3C87 Traes_5AL_98F30E713 Traes_3AS_475B27CF6 TRAES3BF135900050CFD_g Traes_4DS_5DF048775 Traes_5DS_0575BE978 Traes_2DL_8F24AEC6D TRAES3BF010400280CFD_g Traes_2AS_B78B7D701 Traes_7BL_7B867F856 Traes_5DL_83C7AB50A Traes_1AS_8B8173359 TRAES3BF114600100CFD_g Traes_6AL_2E48B0CC4 TRAES3BF104900050CFD_g
Traes_2BL_95C9BB90D Traes_2DL_5E0E44CA3 Traes_1BS_C272880E8 TRAES3BF024600060CFD_g TRAES3BF058900050CFD_g TRAES3BF032900040CFD_g Traes_2AL_4838FE6E2 TRAES3BF063800040CFD_g Traes_2BS_161ADD6F2 TRAES3BF073600110CFD_g Traes_2AS_8E399F637 Traes_5DS_24AE362C4 Traes_5AL_3AC102570 TRAES3BF028400020CFD_g Traes_1DL_BF9577AE1 Traes_7DS_565576369 Traes_4DL_B5AD96B55 Traes_5DL_C88CFFA6D Traes_4BS_8EA8E7D5D Traes_3DS_5DFD7A0C1 Traes_6AL_28B83AFBB TRAES3BF128400010CFD_g Traes_7BS_0FE435D63 Traes_4BL_291AB24E3 TRAES3BF029700030CFD_g
Traes_2BL_B5EB7BF2A Traes_6AL_9519B4574 Traes_7BL_545172658 Traes_2AL_C2A7FB326 Traes_6DL_5B240331E TRAES3BF114600050CFD_g TRAES3BF035900040CFD_g TRAES3BF027700150CFD_g Traes_3B_248BB3C61 Traes_1DS_18FA01D4E EPlTAEG00000006478 Traes_5BL_BC39BD5B7 Traes_3AS_43B8201B3 Traes_5DL_D314E9749 TRAES3BF045500080CFD_g Traes_2DS_B84B36158 TRAES3BF267200010CFD_g Traes_4BL_AAB16ED8A Traes_6AS_A363FB33E Traes_6BS_D314BF61D Traes_7AL_1647D268B Traes_5AL_5A2A6E1FF TRAES3BF089000150CFD_g TRAES3BF048800080CFD_g TRAES3BF068900020CFD_g
Traes_1DL_761EC8AFA Traes_2DL_BC765BC5F TRAES3BF270500130CFD_g Traes_6AL_7401AA796 Traes_2BS_FB8DAAE10 Traes_2DL_3B0C839E5 Traes_5BL_DD710433A Traes_4AL_FCF107EEE TRAES3BF057800030CFD_g Traes_6DL_6F7AB41471 Traes_2BS_6DEC6A223 Traes_1BL_472C9200C Traes_4BS_7C5DDB3F8 Traes_1DL_42FD0EC43 Traes_4BS_EEF0FE73E Traes_4AL_63ED7C6F01 Traes_6BS_F2F4A80AA TRAES3BF090900030CFD_g TRAES3BF044200010CFD_g Traes_5AL_39083C9FA Traes_7AS_82855404B Traes_1AL_3A1D8DC66 Traes_4DL_8883F7012 Traes_4BL_9169413D4 Traes_4DS_C160FD734
Traes_6AS_D49C93E84 TRAES3BF071300120CFD_g Traes_2DL_E5836C740 Traes_7DS_FFE9ACDAB Traes_5DL_003212F7B Traes_7DS_5B1210681 Traes_6DL_FD60D1003 TRAES3BF022400050CFD_g Traes_4AL_6D9194FD5 Traes_6DL_362A0041F Traes_2BL_ADA6E311B Traes_2DS_56A6B5A6E Traes_7DL_AA6EB8720 Traes_2BL_8F3FAEECB Traes_4DS_1961864CA TRAES3BF091200090CFD_g Traes_4BL_3A8D63A20 Traes_5DL_EAC9AB075 EPlTAEG00000003942 Traes_4DS_A1C817CFF Traes_7DL_1A1F17F97 Traes_2BL_7903FE517 EPlTAEG00000001414 Traes_5BL_40E3F65E6 Traes_6AL_C41FC1A58
Traes_2AL_81B7E39E8 Traes_5AS_AFD8F3A34 TRAES3BF152900010CFD_g Traes_3AL_5F20C0FB4 Traes_2AS_E82A7163B TRAES3BF105800110CFD_g Traes_6DS_BCDF8B2A1 Traes_5BS_19010BBF8 Traes_7DS_DC560A12D Traes_6BL_71992735B EPlTAEG00000005511 Traes_3AL_CF10A04DA TRAES3BF030500050CFD_g Traes_1AS_D7D6A7944 Traes_4DL_BFCA8DDB5 Traes_1BS_A54FE0E6B EPlTAEG00000005009 EPlTAEG00000003367 Traes_2BL_A928A2B7F Traes_6DL_010CF6D08 Traes_7DS_B656C30EB1 Traes_7DS_BD1770FB1 TRAES3BF114600210CFD_g Traes_4AS_5948AF2B5 EPlTAEG00000008987
TRAES3BF003800070CFD_g Traes_4DL_67DF3470D Traes_1AL_B9BC939F9 EPlTAEG00000009171 Traes_5BL_3A44A29D2 Traes_1AL_6F9510553 TRAES3BF039600090CFD_g Traes_4BL_2A6E13B92 Traes_1BS_15260E22E Traes_2DL_8637B1269 Traes_5BL_5A2634836 Traes_1DS_7F4FDE604 Traes_5BL_DBF482F4B Traes_4DS_71D3E927F Traes_1DL_B159C19BD Traes_1BS_B0BB95B97 Traes_7DL_ACACA513D Traes_7DS_54B17752F Traes_5DS_3D0E0BC00 TRAES3BF024100070CFD_g TRAES3BF017400010CFD_g Traes_3DS_F163515C2 Traes_5BL_34AFF188C Traes_2AL_A8DEE8564 Traes_5DS_16243E52C
TRAES3BF090100090CFD_g Traes_3AS_0A005B552 Traes_2AL_6DFCCE00A Traes_2BS_61ABF440D Traes_6DS_C4C3994CE Traes_2BL_FA664B7C6 Traes_4AS_D39A11850 Traes_4BL_63129F6EA TRAES3BF089000240CFD_g Traes_1BL_6D6D28F21 Traes_2BL_5A8247D52 Traes_1AS_67B2BC624 Traes_2DS_2B3023D20 Traes_6AL_2A24034C2 Traes_2DS_D6FC51893 Traes_6AS_AFEEDC190 Traes_5AL_156B388C2 Traes_2BS_435719967 Traes_1BS_EA92271FC1 Traes_4DL_C95A997A8 EPlTAEG00000002525 Traes_5BL_AA72FE5C0 TRAES3BF093200160CFD_g Traes_6BL_6851E2F7F Traes_2BL_DC592ECEE
Traes_2BS_E0BE8F2D1 TRAES3BF043300010CFD_g Traes_4BL_4BE9F4AF3 TRAES3BF097900010CFD_g Traes_4AS_30FF4B5C2 Traes_2DL_2B06B2045 Traes_4BL_65B83C77D Traes_6DL_4AF620EBE Traes_2BS_B17F0BCE8 Traes_5DL_C736DAF90 Traes_6AS_7E626CE38 Traes_1BS_7666D5C68 Traes_2AL_9BA1F015F Traes_2AS_6DF275227 Traes_5BL_CDC2BDD47 Traes_4AS_FB7A0808F Traes_1DS_FFC3A3686 Traes_1BS_8EFC73EDC Traes_1AS_EB5BF274F Traes_1BL_C91BF07A5 Traes_4AL_BFD24A892 Traes_5BL_A5A51EB18 Traes_5DL_C3D5A5807 Traes_3B_64C00CC8B Traes_6BL_BF811BFE6
Traes_1BS_98B285FD1 Traes_4AS_EF5C93EB5 Traes_2AS_43F1E3236 Traes_3DS_1F0B93786 Traes_4BL_6F265221C Traes_5DS_50513AB5E Traes_2AL_C135BABA0 Traes_4BL_7FF8CB2B4 Traes_1BS_C19ED77D4 Traes_7DS_51EB1BAFF Traes_1BS_EA8691D57 Traes_5DS_64C634FBD Traes_2DL_C0B6A03D5 Traes_6AS_79F735681 Traes_6AS_1E524A2D6 Traes_1DL_79447A69B TRAES3BF046100030CFD_g Traes_2AL_0EFC246E71 Traes_7DL_EA47C359F Traes_1AL_D963D0691 Traes_2DL_BDCEF4AC9 Traes_5BL_F2B2F6E78 Traes_1DS_2536BE700 Traes_2DS_981F332F2 Traes_5DS_B288EE729
Traes_6AS_8D8BFE6F6 Traes_2AL_D6D12A561 TRAES3BF040300050CFD_g Traes_1AS_7ED1FE2E2 Traes_6AL_36AB0312C Traes_4DL_74A03B3BE Traes_1AS_682A666AE TRAES3BF039900020CFD_g Traes_1BL_E623C0FF71 TRAES3BF154700030CFD_g Traes_5BL_45451B547 Traes_1AS_10B07C9B9 TRAES3BF082600170CFD_g Traes_4BL_840A609C1 Traes_2AL_FA28A652B Traes_6DS_883C011AD Traes_7DS_A79725C81 Traes_3DL_C84C0BCBC Traes_4BS_71F1DD8F1 Traes_7DL_552531E82 Traes_7AS_F1C0B0826 Traes_2BS_B1DD4D5E2 TRAES3BF030400010CFD_g TRAES3BF071300020CFD_TG Traes_7DL_FB6D44AFB
TRAES3BF064800040CFD_g Traes_4BS_A36683431 Traes_4BS_79679D156 Traes_3AS_29C0BF60A Traes_1BL_023898C19 Traes_3DS_C8FA6B6A2 TRAES3BF139300020CFD_g Traes_7AS_30D7D852C Traes_2AL_77DE42E1C Traes_5DL_0CC37EAA3 Traes_2DL_027511B9F TRAES3BF091900010CFD_g Traes_4DL_A4C8C48DF TRAES3BF046300020CFD_g Traes_2DS_4EA42CAD7 Traes_4BS_AB9EE132F TRAES3BF024300010CFD_TG Traes_4DS_6F6CAA881 Traes_2BS_105FD3F08 Traes_5DL_62CB8AFD3 TRAES3BF090700040CFD_g Traes_1BL_BEB9B5EF3 Traes_2AL_60C7E8A37 Traes_2BS_078D29973 Traes_2AL_606274E98
TRAES3BF091400250CFD_g Traes_1AL_75166A6E7 Traes_5BL_CAC786051 TRAES3BF084100010CFD_g Traes_4AS_4F68E3B6B Traes_2AS_79F3911EB Traes_5BS_9584239E51 Traes_4BS_C94D97F08 Traes_2AS_B68F928B3 Traes_1AS_A97D04B6E Traes_2AS_37A335CE4 Traes_1DL_626FA08461 Traes_5BL_4C143BDF8 Traes_1BL_C7EC1035A TRAES3BF160500020CFD_g TRAES3BF104400080CFD_g Traes_3DL_404F2F05A Traes_3B_10577F834 TRAES3BF021600020CFD_g Traes_4DS_D18C9802A Traes_7BS_6A74B7E2B Traes_2BL_2E74E325A Traes_6BL_F4EAC5B5E Traes_1DS_F2A3DA31D Traes_6AL_5B119273B
TRAES3BF070800020CFD_g Traes_5DL_AF19326DE Traes_6DL_3331558BA1 Traes_5DL_16E86485F Traes_2AL_66F133923 Traes_2AL_8A3D5BDD3 Traes_2AS_5EB59FFC0 Traes_4BS_98BEA1986 Traes_4AL_2D1616A52 Traes_2DS_2D338655D Traes_5BL_B00DC12C0 TRAES3BF096400010CFD_g Traes_5BL_7A5C5CCCB TRAES3BF044100020CFD_TG Traes_2AL_22EFC1256 Traes_4DL_723ECBE5C Traes_1BS_8A19C460B Traes_6AL_6DB42F289 Traes_4DL_C84A62566 Traes_2BL_47B639A51 Traes_2AL_BD675F129 Traes_1AL_F0688BFDE Traes_2DL_865346DA2 Traes_2AS_7C0E1C572 Traes_2BL_C94C7EAAF
Traes_6DL_7892214C8 Traes_4DL_30D9B0865 Traes_7DS_7D2A0C9D4 Traes_2BL_FDFB73D87 Traes_5DL_B38888391 Traes_2BL_38F4078EC Traes_5BL_E220C7864 Traes_1AS_3CA8D36FB Traes_4BL_D5F98BD71 Traes_5BL_44E3609A7 Traes_4DL_5DE8AC918 TRAES3BF105400010CFD_g Traes_1BL_B65CA46C7 Traes_1BS_C0D85FE6F Traes_4BL_5910480FE Traes_5DS_BA8613E74 Traes_6DS_86EE120E6 Traes_5DL_19BCC303F Traes_2BS_55D17B222 Traes_6AL_2CE8259D2 Traes_6AL_50610E842 Traes_5BL_D3C383CF5 Traes_2DS_53A082B2C EPlTAEG00000007413 Traes_2AL_161C436B4
Traes_5BL_312702A58 Traes_2AL_05ADB552E TRAES3BF044000080CFD_g TRAES3BF043500040CFD_g Traes_2DL_FB8BE5AAE Traes_6DL_B6D00581E TRAES3BF044000120CFD_g TRAES3BF091400340CFD_g Traes_4AL_71E0C196D TRAES3BF069600190CFD_g Traes_5BS_9BB979CB4 Traes_4DS_786E68ED4 TRAES3BF089800010CFD_g Traes_6AS_1E27A889E Traes_1BL_9DEBD43E7 TRAES3BF044100070CFD_g Traes_6DL_3B2EE54E4 Traes_5DS_9EE299B15 Traes_5BS_69D0FF34C Traes_5AL_A66D34380 Traes_7DL_92A9F99F6 EPlTAEG00000001903 TRAES3BF177100010CFD_g TRAES3BF094000010CFD_g TRAES3BF016900090CFD_g
Traes_6AL_27614BB52 Traes_2BL_5F56B7DAC Traes_1AS_CF6A286AC Traes_6DS_C4BA94D47 Traes_2DL_CE97C1E31 Traes_2DS_AD9E4B4DA Traes_4DS_3CD86327C Traes_4BL_760143D11 Traes_1DS_4390275D4 Traes_1BL_FDF080D1A EPlTAEG00000003000 TRAES3BF001100010CFD_g Traes_2BL_7141904F2 Traes_5BL_BCEB326F1 TRAES3BF101200040CFD_g TRAES3BF114300150CFD_g Traes_2AL_20C2D79E1 TRAES3BF117200020CFD_g Traes_4AL_406C57F67 Traes_6DS_D1AFFC860 Traes_7DS_52F4C5DBD Traes_3B_A39D6228A Traes_2BS_ED690F1AD Traes_4BS_7A7699CF1 Traes_6DL_2CA635009
Traes_1DL_E61F08FB6 Traes_6AL_0471E355C Traes_2BS_846061CD2 TRAES3BF010400290CFD_g Traes_5BL_44E9CA5DC TRAES3BF279600050CFD_g Traes_1BS_2DB0A0050 TRAES3BF003100030CFD_g Traes_7AL_0B424865F Traes_4DS_DAC58A2DC Traes_4BL_30DAAFF6A Traes_7AL_8F5E1B2C0 TRAES3BF098900060CFD_g Traes_6DL_390A74340 Traes_2BL_BEFA08E9D TRAES3BF118100040CFD_g Traes_1BL_2808D034C Traes_6AL_4750D5782 Traes_2BL_16BE5361C Traes_7AS_FDAB4F643 EPlTAEG00000000927 Traes_2BL_D90DD4454 EPlTAEG00000002695 EPlTAEG00000000141 Traes_1DS_344E5B51E
Traes_4DL_95572EBBA Traes_3AS_ABF6FCBC8 Traes_7BL_03741F576 Traes_5BL_D88C595191 Traes_3AS_CEB647770 Traes_7DL_D87EE523A Traes_2BS_E85DE04C9 Traes_7AS_C163D1FE6 Traes_2AL_6ECD0A61A TRAES3BF074200120CFD_g Traes_7DS_AB399594E Traes_2BS_DD0D9084C Traes_4DS_557846977 Traes_5DL_01914CDDD Traes_2BL_9013488F3 Traes_2BS_D099B83C0 Traes_1BL_369772869 Traes_3DS_7A9DCFCEE Traes_2BL_416726B4E TRAES3BF085400010CFD_g Traes_5DS_2D675A073 Traes_1DS_62AB19A32 Traes_6DL_62C36149A Traes_4DL_E3AE59EA9 Traes_4DL_E18E8AE8F
Traes_1DL_1F6402C02 Traes_1DL_5B810007E Traes_2DL_3D4B9145A Traes_7AL_FAB3B8591 Traes_6AS_118612103 Traes_7BS_EBBD4C4FE TRAES3BF004700020CFD_g Traes_4DS_9A8B38AA4 TRAES3BF035400070CFD_g Traes_2AL_A83FBCEAF Traes_2BS_8D7FA8BC2 Traes_2AL_386E06F2D Traes_5BS_13481E081 Traes_4DS_0D61D25B3 TRAES3BF054800010CFD_g Traes_7DS_2439DB51F Traes_5BL_6EC155A18 TRAES3BF020100140CFD_g Traes_5BL_C2F2B539C Traes_1DS_9DE6E0CED Traes_7DL_94646BDA0 Traes_4BL_2F1CAFF7E Traes_6DS_A3B8C7F92 Traes_7BL_F24B358B7 Traes_3DL_6BFD1C3F0
Traes_6BL_F1ED198E2 TRAES3BF102200060CFD_g Traes_2DL_9AAF64A45 Traes_3AL_59A3D474C Traes_4BL_436DEEBD7 TRAES3BF024700390CFD_g TRAES3BF151200030CFD_g EPlTAEG00000002297 Traes_4BL_2C839830E Traes_5BS_33E88D301 TRAES3BF154700110CFD_g Traes_2AL_ED7BE6E83 Traes_5DL_7C5517ADE Traes_7AL_AF52DC646 Traes_7BL_E69657E80 Traes_4AL_9EAD22CAB Traes_7DS_C6112C4F5 Traes_6BL_D0F2FEC1F Traes_5DL_F5BBB3008 Traes_3AL_ADAE3ECF2 Traes_2DS_4FD37331F Traes_6AS_3D002A9AF Traes_4BL_7D9CFE63D EPlTAEG00000007384 Traes_2BS_C2509C703
Traes_4BL_2CB714024 Traes_1DL_B13E79B4E TRAES3BF074400080CFD_g Traes_7BL_F1DBCFA41 Traes_6DL_4196D1C2B Traes_4BL_8F005532B TRAES3BF004400040CFD_g Traes_4DL_DBCE1D017 Traes_1DL_7C23E321A Traes_7DS_F4FF63D16 Traes_6DL_2741ED59B Traes_5BL_D863D0729 Traes_3DL_EDD14F2F3 Traes_1DL_DA3717D9B Traes_5DL_8AF4803AF Traes_6BS_27BE3E745 Traes_5BS_632C617F3 Traes_4DL_7A27613A1 EPlTAEG00000001492 Traes_3B_50631A589 Traes_1DS_7CE0DF4B4 Traes_7DS_B4E447AA7 Traes_1BL_EBF1BF1A1 Traes_5BS_C2ECA1414 Traes_2AS_131C4C526
Traes_7DS_9EB6C3749 Traes_5DL_552D892DE Traes_2AS_45F4F06FB Traes_2AS_2E00B7A0E Traes_6AL_0B3170437 Traes_1AL_BAF886F30 Traes_7AL_FFF5BD697 Traes_2BL_F75DA7E59 Traes_6BL_E905C1C95 Traes_6DL_901793D6D Traes_2DL_2C9A53175 Traes_4DS_75ADC8B4C TRAES3BF227800010CFD_g Traes_3AS_D6C94F9F1 Traes_5AL_34F87C6CD TRAES3BF092000140CFD_g Traes_7BL_513058048 Traes_6DL_B63C122DF Traes_5AL_C19D8FFA3 Traes_5DL_8BCE30A51 Traes_7DL_86EEFA04E Traes_4DL_BECD0C990 Traes_1AS_A7B4681A7 TRAES3BF093600180CFD_g Traes_4DS_4E9831209
Traes_3B_417C305B3 Traes_6BS_55F1BC206 TRAES3BF039300230CFD_g TRAES3BF021600190CFD_g Traes_5BL_BF74C88F71 Traes_5BL_B3E5A2386 Traes_4BS_9EB135CC8 TRAES3BF050900030CFD_g Traes_1BS_62C3FC3C7 Traes_1AL_DCD29EF07 TRAES3BF011700090CFD_g Traes_6BS_E96E17B28 EPlTAEG00000001968 Traes_4BS_35F8C45F6 EPlTAEG00000009432 Traes_4DS_27FDAFBCC Traes_5BL_1C2BC60AB Traes_2BL_2C16150A2 Traes_2BL_9DF207AF9 Traes_1BS_7C281FB50 Traes_3DL_F7DDDFC5D Traes_4DL_9DB94AB1E TRAES3BF082800010CFD_g Traes_4AS_8BC8CEB0B TRAES3BF110000050CFD_g
Traes_5DL_F9F79D56D Traes_5DL_FAD78C2CA Traes_7AS_D2F77FF08 Traes_2BS_14CA35D5D Traes_1DS_939CD799B Traes_5BL_14C8FE0DE TRAES3BF046400030CFD_g Traes_1BS_87F48901A Traes_2BL_817E86589 Traes_1BL_45B76C7F2 EPlTAEG00000009417 Traes_4AL_D971AF25D Traes_4BL_39BDB67AA Traes_4AL_F5F1DD3F0 Traes_3B_8B9B2BEA1 TRAES3BF011700020CFD_g Traes_2AL_450404EA6 Traes_7DS_CFC8148F01 Traes_1BL_BF3813A4B TRAES3BF104900090CFD_g Traes_2AS_2665FACE9 Traes_4DL_08B1BCAF6 Traes_3B_1319ABE11 Traes_5DL_E6AA2222C Traes_5BL_5A815D611
Traes_2BS_141C62737 Traes_1AL_928B9DEB9 Traes_1AL_FFA9798E5 Traes_2DS_7C682DDE6 TRAES3BF074200060CFD_g Traes_5DL_383D5A71F TRAES3BF026700020CFD_g Traes_1AL_3BAFFDF84 Traes_2BL_FB0E92C6D Traes_2DL_BDB1CAB26 Traes_3AS_8EA65DABE Traes_2BL_553C4D4CE EPlTAEG00000004627 Traes_6DL_CF376E046 Traes_5AS_74D14BE25 Traes_6DS_B7901A2D31 Traes_1BS_7C1BEB3FF Traes_2DL_0E07C67BF Traes_1BL_EC9A57F9E Traes_5BL_60FC12DA6 EPlTAEG00000008351 Traes_2BS_6DDFE94A7 Traes_7AL_82AF58D4C EPlTAEG00000000682 Traes_6AL_5B119273B1
Traes_1BS_757804D58 Traes_2BS_8D135783E Traes_1BL_F6204D641 Traes_5DL_49795C4EE Traes_1AL_463FEC0FC Traes_6DL_6AA267E0C Traes_6AL_26144F78E Traes_2AS_E3638EE97 Traes_2BS_B86FDFF53 Traes_5BS_60ECA0F23 Traes_5DL_B511EE5E8 Traes_6AS_E06AB7E22 Traes_5AS_62732B2A9 Traes_5DL_655AA1B0A Traes_5BL_63DA0055E Traes_7DL_744723FC5 Traes_2AS_0F1982A81 Traes_4DL_40CD55641 Traes_6AS_DBB035D55 EPlTAEG00000009473 Traes_5BL_CDEBDA136 Traes_5BL_CFCBFDA99 Traes_5BL_565873505 Traes_5DS_EC1DE283F Traes_6AL_E3872D907
Traes_7DS_7BDA0EDD6 TRAES3BF100000020CFD_g Traes_6AS_2C2D20C5D Traes_6DS_F3F6B85C2 Traes_5BL_CA478811A Traes_4AL_AD81E7D4B TRAES3BF053100060CFD_g Traes_5DS_094A03C13 Traes_2AS_EE549925C TRAES3BF045000020CFD_g Traes_2BS_9551C376E TRAES3BF035900180CFD_g Traes_2AS_FC745A2EC Traes_1DS_A26E0003D Traes_2BS_81588BD1F Traes_3DL_6032DB40E Traes_7AL_E71884754 Traes_4AL_33DC06CA7 TRAES3BF133900040CFD_g TRAES3BF094000050CFD_g Traes_3B_87C8FF368 Traes_2DS_3EE00D53B Traes_5DL_C92E862A2 Traes_6BL_7C3E7D081 Traes_1BS_61A7400EE
Traes_1AL_0BE456AC0 Traes_1BS_613E9DBA6 Traes_1AL_2E1250DAE Traes_6BL_DCFF5054F Traes_7AL_DE79AE0D6 Traes_5DS_90CB888B8 Traes_1AL_CCDAC9481 Traes_4AS_E019A514C Traes_1DL_97426F3D9 Traes_6DS_07853481B Traes_4AS_624BF384A EPlTAEG00000007969 TRAES3BF081300020CFD_g TRAES3BF070900170CFD_g TRAES3BF085400030CFD_g Traes_2AL_61DB03334 Traes_7AL_7A73E11E5 Traes_2BS_97187849B TRAES3BF122000030CFD_g Traes_1AL_5531E82A4 Traes_7BL_5CF2C67A3 Traes_2DL_FFC75650C Traes_4BS_3CD72B5D2 Traes_5BL_F977DE803 Traes_7BL_7B9EE4413
